A KEGG organism pathway
Organism: Drosophila serrata (Eukaryotes > Animals > Insects > Diptera)
The steps and any description are KEGG's general ones. This genome's genes are matched to them by orthology.

Reaction sequence 1:
1. GTP => Formamidopyrimidine nucleoside triphosphate. GTP + H2O <=> Formamidopyrimidine nucleoside triphosphate (R00428, EC 3.5.4.16). Catalysed by GTP cyclohydrolase IA: Pu (110179230).
2. Formamidopyrimidine nucleoside triphosphate => 2,5-Diaminopyrimidine nucleoside triphosphate. Formamidopyrimidine nucleoside triphosphate + H2O <=> 2,5-Diaminopyrimidine nucleoside triphosphate + Formate (R05046, EC 3.5.4.16). Catalysed by GTP cyclohydrolase IA: Pu.
3. 2,5-Diaminopyrimidine nucleoside triphosphate <=> 2,5-Diamino-6-(5'-triphosphoryl-3',4'-trihydroxy-2'-oxopentyl)-amino-4-oxopyrimidine (R05048, EC 3.5.4.16). Catalysed by GTP cyclohydrolase IA: Pu.
4. 2,5-Diamino-6-(5'-triphosphoryl-3',4'-trihydroxy-2'-oxopentyl)-amino-4-oxopyrimidine => 7,8-Dihydroneopterin 3'-triphosphate. 7,8-Dihydroneopterin 3'-triphosphate + H2O <=> 2,5-Diamino-6-(5'-triphosphoryl-3',4'-trihydroxy-2'-oxopentyl)-amino-4-oxopyrimidine (R04639, EC 3.5.4.16). Catalysed by GTP cyclohydrolase IA: Pu.
5. 7,8-Dihydroneopterin 3'-triphosphate => 6-Pyruvoyltetrahydropterin. 7,8-Dihydroneopterin 3'-triphosphate <=> 6-Pyruvoyltetrahydropterin + Triphosphate (R04286, EC 4.2.3.12). Catalysed by 6-pyruvoyltetrahydropterin/6-carboxytetrahydropterin synthase: pr (110186112).
6. 6-Pyruvoyltetrahydropterin => Tetrahydrobiopterin. Tetrahydrobiopterin + 2 NADP+ <=> 6-Pyruvoyltetrahydropterin + 2 NADPH + 2 H+ (R08208, EC 1.1.1.153). Catalysed by sepiapterin reductase: Sptr (110175917), 110175996.

Reaction sequence 2:
1. GTP => (8S)-3',8-Cyclo-7,8-dihydroguanosine 5'-triphosphate. GTP + S-Adenosyl-L-methionine + Reduced acceptor <=> (8S)-3',8-Cyclo-7,8-dihydroguanosine 5'-triphosphate + 5'-Deoxyadenosine + L-Methionine + Acceptor (R09394, EC 4.1.99.22). Catalysed by GTP 3',8-cyclase / cyclic pyranopterin monophosphate synthase: Mocs1 (110178585).
2. (8S)-3',8-Cyclo-7,8-dihydroguanosine 5'-triphosphate => Precursor Z. (8S)-3',8-Cyclo-7,8-dihydroguanosine 5'-triphosphate + H2O <=> Precursor Z + Diphosphate (R11372, EC 4.6.1.17). Catalysed by GTP 3',8-cyclase / cyclic pyranopterin monophosphate synthase: Mocs1.
3. Precursor Z => Molybdopterin. Precursor Z + 2 Thiocarboxy-[sulfur-carrier protein] <=> Molybdopterin + 2 Sulfur-carrier protein (R09395, EC 2.8.1.12). Catalysed by molybdopterin synthase catalytic subunit: Mocs2B (110190526).
4. Molybdopterin => Adenylated molybdopterin. ATP + Molybdopterin <=> Diphosphate + Adenylated molybdopterin (R09726, EC 2.7.7.75). Catalysed by gephyrin: cin (110176166).
5. Adenylated molybdopterin => Molybdoenzyme molybdenum cofactor. Adenylated molybdopterin + Molybdate <=> Molybdoenzyme molybdenum cofactor + AMP + H2O (R09735, EC 2.10.1.1). Catalysed by gephyrin: cin.

Reaction sequence 3 (genes listed for only part of it):
1. GTP => Formamidopyrimidine nucleoside triphosphate. Reaction R00428 (Pu), as in step 1 of reaction sequence 1.
2. Formamidopyrimidine nucleoside triphosphate => 2,5-Diaminopyrimidine nucleoside triphosphate. Reaction R05046 (Pu), as in step 2 of reaction sequence 1.
3. 2,5-Diaminopyrimidine nucleoside triphosphate => 2,5-Diamino-6-(5'-triphosphoryl-3',4'-trihydroxy-2'-oxopentyl)-amino-4-oxopyrimidine. Reaction R05048 (Pu), as in step 3 of reaction sequence 1.
4. 2,5-Diamino-6-(5'-triphosphoryl-3',4'-trihydroxy-2'-oxopentyl)-amino-4-oxopyrimidine => 7,8-Dihydroneopterin 3'-triphosphate. Reaction R04639 (Pu), as in step 4 of reaction sequence 1.
5. 7,8-Dihydroneopterin 3'-triphosphate => Dihydroneopterin phosphate. Reaction R04638. No gene is listed for this step.
6. Dihydroneopterin phosphate => 7,8-Dihydroneopterin. Reaction R04621. No gene is listed for this step.
* Alternative to steps 5-6: 7,8-Dihydroneopterin 3'-triphosphate => 7,8-Dihydroneopterin. 7,8-Dihydroneopterin 3'-triphosphate + 3 H2O <=> 7,8-Dihydroneopterin + 3 Orthophosphate (R04620, EC 3.1.3.1). Catalysed by alkaline phosphatase: Alp10 (110176239), Alp9 (110176240), Alp6 (110177017), Alp5 (110177234), Alp12 (110181405), Alp7 (110181667), Alp8 (110182520), 110183230, Alp4 (110186246), Alp11 (110187139), Alp13 (110188363), phu (110190934), Alp1 (110191355).
7. 7,8-Dihydroneopterin => 6-(Hydroxymethyl)-7,8-dihydropterin. Reaction R03504. No gene is listed for this step.
8. 6-(Hydroxymethyl)-7,8-dihydropterin => 6-Hydroxymethyl-7,8-dihydropterin diphosphate. Reaction R03503. No gene is listed for this step.
9. From the product of step 7: 6-(Hydroxymethyl)-7,8-dihydropterin => Dihydropteroate. Reaction R03066. No gene is listed for this step.
10. From the product of step 8: 6-Hydroxymethyl-7,8-dihydropterin diphosphate => Dihydropteroate. Reaction R03067. No gene is listed for this step.
11. Dihydropteroate => Dihydrofolate. ATP + Dihydropteroate + L-Glutamate <=> ADP + Orthophosphate + Dihydrofolate (R02237, EC 6.3.2.17). Catalysed by folylpolyglutamate synthase: Fpgs1 (110179474), Fpgs2 (110187576).
12. Dihydrofolate <=> Tetrahydrofolate. Tetrahydrofolate + NAD+ <=> Dihydrofolate + NADH + H+ (R00936, EC 1.5.1.3). Catalysed by dihydrofolate reductase: Dhfr (110177353). Alternatively: Tetrahydrofolate + NADP+ <=> Dihydrofolate + NADPH + H+ (R00939, EC 1.5.1.3). Catalysed by dihydrofolate reductase: Dhfr.

Further reactions:
* 7,8-Dihydroneopterin 3'-triphosphate => 6-Carboxy-5,6,7,8-tetrahydropterin. 7,8-Dihydroneopterin 3'-triphosphate + H2O <=> 6-Carboxy-5,6,7,8-tetrahydropterin + Acetaldehyde + Triphosphate (R09959, EC 4.1.2.50). Catalysed by 6-pyruvoyltetrahydropterin/6-carboxytetrahydropterin synthase: pr.
* Dihydrofolate <=> Folate. Dihydrofolate + NAD+ <=> Folate + NADH + H+ (R02235, EC 1.5.1.3). Catalysed by dihydrofolate reductase: Dhfr.
* Folate => Tetrahydrofolate. Tetrahydrofolate + 2 NAD+ <=> Folate + 2 NADH + 2 H+ (R00937, EC 1.5.1.3). Catalysed by dihydrofolate reductase: Dhfr.
* Tetrahydrofolate <=> THF-L-glutamate. ATP + Tetrahydrofolate + L-Glutamate <=> ADP + Orthophosphate + THF-L-glutamate (R00942, EC 6.3.2.17). Catalysed by folylpolyglutamate synthase: Fpgs1, Fpgs2.
* Folate => Tetrahydrofolate. Tetrahydrofolate + 2 NADP+ <=> Folate + 2 NADPH + 2 H+ (R00940, EC 1.5.1.3). Catalysed by dihydrofolate reductase: Dhfr.
* Dihydrofolate <=> Folate. Dihydrofolate + NADP+ <=> Folate + NADPH + H+ (R02236, EC 1.5.1.3). Catalysed by dihydrofolate reductase: Dhfr.
* 6-Pyruvoyltetrahydropterin => Pyrimidodiazepine. Pyrimidodiazepine + Glutathione disulfide + H2O <=> 6-Pyruvoyltetrahydropterin + 2 Glutathione (R03984, EC 1.5.4.1). Catalysed by pyrimidodiazepine synthase: se (110189884).
* 6-Pyruvoyltetrahydropterin => 6-Lactoyl-5,6,7,8-tetrahydropterin. 6-Lactoyl-5,6,7,8-tetrahydropterin + NADP+ <=> 6-Pyruvoyltetrahydropterin + NADPH + H+ (R04285, EC 1.1.1.21). Catalysed by aldehyde reductase: Akr1B (110181229), 110181252, 110183645, 110189344, 110190807.
* 6-Lactoyl-5,6,7,8-tetrahydropterin => Tetrahydrobiopterin. Tetrahydrobiopterin + NADP+ <=> 6-Lactoyl-5,6,7,8-tetrahydropterin + NADPH + H+ (R01813, EC 1.1.1.153). Catalysed by sepiapterin reductase: Sptr, 110175996.
* Tetrahydrobiopterin => 4a-Hydroxytetrahydrobiopterin. L-Phenylalanine + Tetrahydrobiopterin + Oxygen <=> L-Tyrosine + 4a-Hydroxytetrahydrobiopterin (R07211, EC 1.14.16.1). Catalysed by phenylalanine-4-hydroxylase: Hn (110189122).
* 4a-Hydroxytetrahydrobiopterin => Dihydrobiopterin. 4a-Hydroxytetrahydrobiopterin <=> Dihydrobiopterin + H2O (R04734, EC 4.2.1.96). Catalysed by 4a-hydroxytetrahydrobiopterin dehydratase: Pcd (110186544).
* Dihydrobiopterin <=> Tetrahydrobiopterin. Dihydrobiopterin + NADH + H+ <=> Tetrahydrobiopterin + NAD+ (R01793, EC 1.5.1.34). Catalysed by dihydropteridine reductase: Dhpr (110190711).
* Tetrahydrobiopterin => 4a-Hydroxytetrahydrobiopterin. L-Tyrosine + Tetrahydrobiopterin + Oxygen <=> 3,4-Dihydroxy-L-phenylalanine + 4a-Hydroxytetrahydrobiopterin (R07212, EC 1.14.16.2). Catalysed by tyrosine 3-monooxygenase: ple (110178770).
* Tetrahydrobiopterin => 4a-Hydroxytetrahydrobiopterin. L-Tryptophan + Tetrahydrobiopterin + Oxygen <=> 5-Hydroxy-L-tryptophan + 4a-Hydroxytetrahydrobiopterin (R07213, EC 1.14.16.4). Catalysed by tryptophan 5-monooxygenase: Trhn (110178615).
* Dihydrobiopterin <=> Tetrahydrobiopterin. Dihydrobiopterin + NADPH + H+ <=> Tetrahydrobiopterin + NADP+ (R01794, EC 1.5.1.34). Catalysed by dihydropteridine reductase: Dhpr.
* 7,8-Dihydrobiopterin => Tetrahydrobiopterin. Tetrahydrobiopterin + NADP+ <=> 7,8-Dihydrobiopterin + NADPH + H+ (R11765, EC 1.5.1.3). Catalysed by dihydrofolate reductase: Dhfr.
* Sepiapterin => 7,8-Dihydrobiopterin. 7,8-Dihydrobiopterin + NADP+ <=> Sepiapterin + NADPH + H+ (R02975, EC 1.1.1.153). Catalysed by sepiapterin reductase: Sptr, 110175996.
* 6-Pyruvoyltetrahydropterin => 6-(1'-Hydroxy-2'-oxopropyl)-tetrahydropterin. 6-(1'-Hydroxy-2'-oxopropyl)-tetrahydropterin + NADP+ <=> 6-Pyruvoyltetrahydropterin + NADPH + H+ (R11763, EC 1.1.1.153). Catalysed by sepiapterin reductase: Sptr, 110175996.
* 6-(1'-Hydroxy-2'-oxopropyl)-tetrahydropterin => Tetrahydrobiopterin. Tetrahydrobiopterin + NADP+ <=> 6-(1'-Hydroxy-2'-oxopropyl)-tetrahydropterin + NADPH + H+ (R11764, EC 1.1.1.21). Catalysed by aldehyde reductase: Akr1B, 110181252, 110183645, 110189344, 110190807.
* Molybdoenzyme molybdenum cofactor => Thio-molybdenum cofactor. Molybdoenzyme molybdenum cofactor + L-Cysteine + Reduced acceptor + H+ <=> Thio-molybdenum cofactor + L-Alanine + H2O + Acceptor (R11583, EC 2.8.1.9). Catalysed by molybdenum cofactor sulfurtransferase: mal (110175938).
* THF-polyglutamate <=> THF-polyglutamate. ATP + THF-polyglutamate(n) + L-Glutamate <=> ADP + Orthophosphate + THF-polyglutamate(n+1) (R04241, EC 6.3.2.17). Catalysed by folylpolyglutamate synthase: Fpgs1, Fpgs2.
* THF-polyglutamate => Tetrahydrofolate. THF-polyglutamate + (n-1) H2O <=> Tetrahydrofolate + (n-1) L-Glutamate (R04242, EC 3.4.19.9). Catalysed by gamma-glutamyl hydrolase: l(3)72Dr (110190582), l(3)72Dp (110190653), 110190654.

Compounds on the reference map, across all species:
GTP; Tetrahydrofolate; 5-Phospho-alpha-D-ribose 1-diphosphate; 4-Hydroxybenzoate; Chorismate; Glycolaldehyde; Dihydrobiopterin; Tetrahydrobiopterin; Dihydrofolate; Folate; 4-Aminobenzoate; Sepiapterin; Dihydropteroate; 5,6,7,8-Tetrahydromethanopterin; 6-(Hydroxymethyl)-7,8-dihydropterin; 2,5-Diamino-6-(5-phospho-D-ribosylamino)pyrimidin-4(3H)-one; Pyrimidodiazepine; 7,8-Dihydrobiopterin; THF-polyglutamate; 6-Pyruvoyltetrahydropterin; 6-Lactoyl-5,6,7,8-tetrahydropterin; 6-Hydroxymethyl-7,8-dihydropterin diphosphate; 7,8-Dihydroneopterin; 7,8-Dihydroneopterin 3'-triphosphate; Formamidopyrimidine nucleoside triphosphate; 2,5-Diaminopyrimidine nucleoside triphosphate; Molybdopterin; Dihydroneopterin phosphate; Neopterin; 7,8-Dihydromethanopterin; 2,5-Diamino-6-(5'-triphosphoryl-3',4'-trihydroxy-2'-oxopentyl)-amino-4-oxopyrimidine; Biopterin; THF-L-glutamate; 4-Amino-4-deoxychorismate; 4a-Hydroxytetrahydrobiopterin; 7-Cyano-7-carbaguanine; 7-Aminomethyl-7-carbaguanine; Molybdoenzyme molybdenum cofactor; Precursor Z; Tetrahydrosarcinapterin; Adenylated molybdopterin; Guanylyl molybdenum cofactor; 6-Carboxy-5,6,7,8-tetrahydropterin; 7-Carboxy-7-carbaguanine; L-threo-Tetrahydrobiopterin; 4-(beta-D-Ribofuranosyl)aniline 5'-phosphate; N-[(7,8-Dihydropterin-6-yl)methyl]-4-(beta-D-ribofuranosyl)aniline 5'-phosphate; 7,8-Dihydroneopterin 2'-phosphate; 7,8-Dihydroneopterin 2',3'-cyclic phosphate; 5,6,7,8-Tetrahydromonapterin; 7,8-Dihydromonapterin; 7,8-Dihydroxanthopterin; 7,8-Dihydromonapterin 3'-triphosphate; 4-(beta-D-Ribofuranosyl)phenol 5'-phosphate; (8S)-3',8-Cyclo-7,8-dihydroguanosine 5'-triphosphate; Cytidylyl molybdenum cofactor; Thio-molybdenum cofactor; 6-(1'-Hydroxy-2'-oxopropyl)-tetrahydropterin

Name of this pathway: Folate biosynthesis - Drosophila serrata
KEGG pathway dsr00790
Class: Metabolism > Metabolism of cofactors and vitamins

Modules complete in this genome:
* Tetrahydrobiopterin biosynthesis, GTP => BH4 (M00842)
* Molybdenum cofactor biosynthesis, GTP => molybdenum cofactor (M00880)

Related pathways:
* Purine metabolism; Phenylalanine, tyrosine and tryptophan biosynthesis; One carbon pool by folate
